EMBL GEMs Arthrobacter enclensis NIO 1008: Transport
Organism: Arthrobacter enclensis NIO 1008
86 reactions and 92 genes.
The model file names no subsystems; reactions are grouped by the subsystem or pathway that their identifiers have in BiGG, VMH, KEGG or MetaCyc, so a group may be only a fragment of its pathway.

- H+ [extracellular space] + 2-Phosphoglycolate [extracellular space] ⇌ 2-Phosphoglycolate [cytosol] + H+ [cytosol]. 2 Phosphoglycolate transport inout via proton symport, no gene assigned.
- L Arabinitol [extracellular space] ⇌ L Arabinitol [cytosol]. L arabinitol transport via passive diffusion, no gene assigned.
- 4-Aminobenzoate [extracellular space] ⇌ 4-Aminobenzoate [cytosol]. 4 aminobenzoate extracellular to cytosol, no gene assigned.
- Acetyl-cystine-bimane [cytosol] ⇌ Acetyl-cystine-bimane [extracellular space]. ACYSBMNt, no gene assigned.
- ATP [cytosol] + H2O [cytosol] + L-Arabinose [extracellular space] → ADP [cytosol] + L-Arabinose [cytosol] + H+ [cytosol] + Phosphate [cytosol]. L-arabinose transport via ABC system (EC 3.6.3.17), encoded by WP_058266191.1 and WP_058267494.1 and WP_058267924.1.
- L-Arabinose [extracellular space] + H+ [extracellular space] ⇌ L-Arabinose [cytosol] + H+ [cytosol]. L-arabinose transport via proton symport, encoded by WP_058268843.1.
- L-Asparagine [extracellular space] + H+ [extracellular space] ⇌ L-Asparagine [cytosol] + H+ [cytosol]. L asparagine reversible transport via proton symport, encoded by WP_058269350.1.
- Beta-Alanine [extracellular space] + H+ [extracellular space] → Beta-Alanine [cytosol] + H+ [cytosol]. Beta Alanine transport in via proton symport, encoded by WP_058266829.1 or WP_058269238.1.
- Bimane [cytosol] ⇌ Bimane [extracellular space]. BMNt, no gene assigned.
- ATP [cytosol] + Cadmium [cytosol] + H2O [cytosol] → ADP [cytosol] + H+ [cytosol] + Phosphate [cytosol] + Cadmium [extracellular space]. Cadmium transport out via ABC system (EC 3.6.3.46), encoded by WP_058267483.1.
- ATP [cytosol] + H2O [cytosol] + Choline [extracellular space] → ADP [cytosol] + Choline [cytosol] + H+ [cytosol] + Phosphate [cytosol]. Choline transport via ABC system, encoded by WP_058266603.1 and WP_058266604.1 and WP_058266605.1 and WP_058266606.1.
- Citrate [extracellular space] + H+ [extracellular space] + Magnesium [extracellular space] → Citrate [cytosol] + H+ [cytosol] + Magnesium [cytosol]. Citrate transport in via Mg complex, encoded by WP_058269071.1.
- Citrate [extracellular space] + H+ [extracellular space] + Mn2+ [extracellular space] → Citrate [cytosol] + H+ [cytosol] + Mn2+ [cytosol]. Citrate transport in via Mn complex, encoded by WP_058269071.1.
- Citrate [extracellular space] + H+ [extracellular space] + Nickel [extracellular space] → Citrate [cytosol] + H+ [cytosol] + Nickel [cytosol]. Citrate transport in via Ni complex, encoded by WP_058269071.1.
- H+ [cytosol] + 2 Chloride [extracellular space] ⇌ 2 Chloride [cytosol] + H+ [extracellular space]. Chloride transport via proton antiport (2:1) (periplasm), no gene assigned.
- ATP [cytosol] + H2O [cytosol] + L-Carnitine [extracellular space] → ADP [cytosol] + L-Carnitine [cytosol] + H+ [cytosol] + Phosphate [cytosol]. L-carnitine transport via ABC system, encoded by WP_058266603.1 and WP_058266604.1 and WP_058266605.1 and WP_058266606.1.
- Cytosine [extracellular space] + H+ [extracellular space] → Cytosine [cytosol] + H+ [cytosol]. Cytosine transport in via proton symport, encoded by WP_058267734.1.
- Cytidine [extracellular space] + H+ [extracellular space] → Cytidine [cytosol] + H+ [cytosol]. Cytidine transport in via proton symport, no gene assigned.
- D-Alanine [extracellular space] + H+ [extracellular space] ⇌ D-Alanine [cytosol] + H+ [cytosol]. D-alanine transport via proton symport, encoded by WP_058267939.1 or WP_058269741.1.
- Dihydroxyacetone [extracellular space] ⇌ Dihydroxyacetone [cytosol]. Dihydroxyacetone transport via facilitated diffusion, no gene assigned.
- ATP [cytosol] + H2O [cytosol] + Cys-Gly [extracellular space] → ADP [cytosol] + Cys-Gly [cytosol] + H+ [cytosol] + Phosphate [cytosol]. Dipeptide transport via ABC system  cgly, encoded by WP_058266615.1 and WP_058269309.1 and WP_058269680.1 and WP_082642060.1.
- H+ [extracellular space] + D-Serine [extracellular space] ⇌ H+ [cytosol] + D-Serine [cytosol]. D-serine transport via proton symport, encoded by WP_058269741.1.
- ATP [cytosol] + H2O [cytosol] + Fe2+ [extracellular space] → ADP [cytosol] + Fe2+ [cytosol] + H+ [cytosol] + Phosphate [cytosol]. Iron (II) transport via ABC system, encoded by WP_058267526.1.
- Fe3+ [extracellular space] → Fe3+ [cytosol]. Ferric iron uptake, plasma membrane, no gene assigned.
- H+ [extracellular space] + Folate [extracellular space] ⇌ H+ [cytosol] + Folate [cytosol]. Folate transport via proton simport, no gene assigned.
- Phosphoenolpyruvate [cytosol] + D-Fructose [extracellular space] → D-Fructose 1-phosphate [cytosol] + Pyruvate [cytosol]. D-fructose transport via PEP:Pyr PTS, encoded by WP_058266586.1 or WP_058268106.1.
- D-Fructose [periplasm] + H+ [periplasm] → D-Fructose [cytosol] + H+ [cytosol]. D-fructose transport in via proton symport (periplasm), encoded by WP_058269331.1.
- Fumarate [extracellular space] + H+ [extracellular space] ⇌ Fumarate [cytosol] + H+ [cytosol]. Fumarate reversible transport via symport, encoded by WP_058267010.1 or WP_058267794.1.
- H+ [extracellular space] + D Gluconate [extracellular space] → H+ [cytosol] + D Gluconate [cytosol]. D gluconate transport via proton symport, encoded by WP_058268126.1 or WP_058268578.1.
- D-Gluconate [extracellular space] + H+ [extracellular space] ⇌ D-Gluconate [cytosol] + H+ [cytosol]. D-gluconate transport via proton symport, reversible, encoded by WP_058268126.1 or WP_058268404.1 or WP_058268578.1.
- ATP [cytosol] + H2O [cytosol] + L-Glutamine [extracellular space] → ADP [cytosol] + L-Glutamine [cytosol] + H+ [cytosol] + Phosphate [cytosol]. L-glutamine transport via ABC system (EC 3.6.3.21), encoded by (WP_058267194.1 and WP_058268043.1 and WP_058268044.1) or (WP_058266630.1 and WP_058266631.1 and WP_058266632.1 and WP_058266633.1).
- ATP [cytosol] + H2O [cytosol] + L-Glutamate [extracellular space] → ADP [cytosol] + L-Glutamate [cytosol] + H+ [cytosol] + Phosphate [cytosol]. L-glutamate transport via ABC system (EC 3.6.3.21), encoded by WP_058266380.1 and WP_058266381.1.
- L-Glutamate [extracellular space] + H+ [extracellular space] ⇌ L-Glutamate [cytosol] + H+ [cytosol]. L glutamate transport via proton symport  reversible, encoded by WP_058268745.1.
- L-Glutamate [extracellular space] + Sodium [extracellular space] → L-Glutamate [cytosol] + Sodium [cytosol]. Na+/glutamate symport, encoded by WP_058268745.1.
- ATP [cytosol] + H2O [cytosol] + Glycine [periplasm] → ADP [cytosol] + Glycine [cytosol] + H+ [cytosol] + Phosphate [cytosol]. Glycine transport via ABC system, encoded by WP_058268656.1 and WP_058268657.1 and WP_058268658.1 and WP_058268764.1 and WP_058268765.1.
- ATP [cytosol] + H2O [cytosol] + Glycine betaine [extracellular space] → ADP [cytosol] + Glycine betaine [cytosol] + H+ [cytosol] + Phosphate [cytosol]. Glycine betaine transport via ABC system, encoded by WP_058266603.1 and WP_058266604.1 and WP_058266605.1 and WP_058266606.1.
- Glycine betaine [extracellular space] + H+ [extracellular space] ⇌ Glycine betaine [cytosol] + H+ [cytosol]. Glycine betaine transport via proton symport, reversible, encoded by WP_082641914.1.
- ATP [cytosol] + H2O [cytosol] + Glycerol 3-phosphate [extracellular space] → ADP [cytosol] + Glycerol 3-phosphate [cytosol] + H+ [cytosol] + Phosphate [cytosol]. Sn-Glycerol 3-phosphate transport via ABC system (EC 3.6.3.20), encoded by WP_058266522.1 and WP_058266523.1 and WP_058266951.1 and WP_058269775.1.
- Glycerol [extracellular space] → Glycerol [cytosol]. Glycerol transport via uniport (facilitated diffusion), encoded by WP_058267395.1.
- H+ [periplasm] + Hexadecanoate (n-C16:0) [periplasm] → H+ [cytosol] + Hexadecanoate (n-C16:0) [cytosol]. Hexadecanoate transport via proton symport, encoded by WP_058266260.1.
- H+ [extracellular space] + L-Histidine [extracellular space] ⇌ H+ [cytosol] + L-Histidine [cytosol]. L histidine reversible transport via proton symport, encoded by WP_058268583.1.
- H+ [extracellular space] + Magnesium [extracellular space] + Isocitrate [extracellular space] → H+ [cytosol] + Isocitrate [cytosol] + Magnesium [cytosol]. Isocitrate transport in via Mg complex, encoded by WP_058269071.1.
- H+ [extracellular space] + Myo-Inositol [extracellular space] ⇌ H+ [cytosol] + Myo-Inositol [cytosol]. Inositol transport in via proton symport, encoded by WP_058266201.1 or WP_058269459.1.
- ATP [cytosol] + H2O [cytosol] + Lactose [extracellular space] → ADP [cytosol] + H+ [cytosol] + Lactose [cytosol] + Phosphate [cytosol]. Lactose transport via ABC system (import), encoded by (WP_058266134.1 and WP_058266135.1 and WP_058267925.1) or (WP_058266181.1 and WP_058268135.1 and WP_058269414.1).
- L-Lactate [cytosol] + H+ [extracellular space] → H+ [cytosol] + L-Lactate [extracellular space]. L LACt3, encoded by WP_058269523.1.
- L-Lysine [cytosol] + H+ [extracellular space] → H+ [cytosol] + L-Lysine [extracellular space]. L lysine transport out via proton antiport reversible, encoded by WP_058269010.1.
- H+ [extracellular space] + L-Malate [extracellular space] ⇌ H+ [cytosol] + L-Malate [cytosol]. L malate reversible transport via proton symport, encoded by WP_058267010.1 or WP_058267794.1.
- ATP [cytosol] + H2O [cytosol] + Maltose [extracellular space] → ADP [cytosol] + H+ [cytosol] + Maltose [cytosol] + Phosphate [cytosol]. Maltose transport via ABC system (EC 3.6.3.19), encoded by WP_058266139.1 and WP_058266189.1 and WP_058267906.1.
- Magnesium [extracellular space] → Magnesium [cytosol]. Magnesium transport in/out via permease (no H+), encoded by WP_058266596.1 or WP_058266643.1.
- Phosphoenolpyruvate [cytosol] + D-Mannitol [extracellular space] → D-Mannitol 1-phosphate [cytosol] + Pyruvate [cytosol]. Mannitol transport via PEP:Pyr PTS, no gene assigned.
- H+ [extracellular space] + Mn2+ [extracellular space] → H+ [cytosol] + Mn2+ [cytosol]. Manganese transport in via proton symport, encoded by WP_058266226.1 or WP_058268569.1.
- Sodium [cytosol] + 2 H+ [extracellular space] → 2 H+ [cytosol] + Sodium [extracellular space]. Sodium proton antiporter (H:NA is 2), encoded by WP_058266266.1.
- ATP [cytosol] + H2O [cytosol] + Nickel [extracellular space] → ADP [cytosol] + H+ [cytosol] + Nickel [cytosol] + Phosphate [cytosol]. Nickel transport via ABC system (EC 3.6.3.24), encoded by WP_058268204.1 or (WP_058266738.1 and WP_058268204.1).
- H+ [extracellular space] + Nitrate [extracellular space] → H+ [cytosol] + Nitrate [cytosol]. Nitrate transport in via proton symport, encoded by WP_058267181.1.
- H+ [periplasm] + Undecaprenyl diphosphate galactose-rhamnose-mannose-abequose-acetyl [cytosol] → H+ [cytosol] + Undecaprenyl diphosphate galactose-rhamnose-mannose-abequose-acetyl [periplasm]. O-antigen unit (O5) translocase, no gene assigned.
- Undecaprenyl diphosphate galactose-rhamnose-mannose-abequose-acetyl [periplasm] → Undecaprenyl diphosphate galactose-rhamnose-mannose-abequose-acetyl [extracellular space]. O-antigen unit (O5) translocase, no gene assigned.
- Phthiocerol dimycocerosate A (Mtb) [cytosol] → Phthiocerol dimycocerosate A (Mtb) [extracellular space]. Pdima translocase, no gene assigned.
- ATP [cytosol] + H2O [cytosol] + Phosphate [extracellular space] → ADP [cytosol] + H+ [cytosol] + 2 Phosphate [cytosol]. Phosphate transport via ABC system (EC 3.6.3.27), encoded by WP_058268227.1.
- ATP [cytosol] + H2O [cytosol] + L-Proline [extracellular space] → ADP [cytosol] + H+ [cytosol] + Phosphate [cytosol] + L-Proline [cytosol]. L-proline transport via ABC system, encoded by WP_058266603.1 and WP_058266604.1 and WP_058266605.1 and WP_058266606.1.
- H+ [extracellular space] + Raffinose [extracellular space] → H+ [cytosol] + Raffinose [cytosol]. Raffinose transport in via proton symport, no gene assigned.
- N Ribosylnicotinamide C11H15N2O5 [extracellular space] → N Ribosylnicotinamide C11H15N2O5 [periplasm]. Nicotinamide riboside transport into periplasm, no gene assigned.
- N Ribosylnicotinamide C11H15N2O5 [periplasm] → N Ribosylnicotinamide C11H15N2O5 [cytosol]. Nicotinamide riboside transport, encoded by WP_058268796.1.
- ATP [cytosol] + H2O [cytosol] + L-Serine [periplasm] → ADP [cytosol] + H+ [cytosol] + Phosphate [cytosol] + L-Serine [cytosol]. L-serine transport via ABC system (periplasm), encoded by WP_058268656.1 and WP_058268657.1 and WP_058268658.1 and WP_058268764.1 and WP_058268765.1.
- H+ [extracellular space] + L-Serine [extracellular space] ⇌ H+ [cytosol] + L-Serine [cytosol]. L serine reversible transport via proton symport, encoded by WP_058269741.1.
- H+ [extracellular space] + Shikimate [extracellular space] ⇌ H+ [cytosol] + Shikimate [cytosol]. SKMt2, encoded by WP_058268737.1.
- H+ [extracellular space] + Sulfate [extracellular space] → H+ [cytosol] + Sulfate [cytosol]. Sulfate transport in via proton symport, encoded by WP_058268443.1.
- ATP [cytosol] + H2O [cytosol] + Spermidine [extracellular space] → ADP [cytosol] + H+ [cytosol] + Phosphate [cytosol] + Spermidine [cytosol]. Spermidine transport via ABC system (EC 3.6.3.31), no gene assigned.
- H+ [periplasm] + Spermidine [periplasm] → H+ [cytosol] + Spermidine [cytosol]. Spermidine transport in via proton symport, no gene assigned.
- Sulfur [extracellular space] ⇌ Sulfur [cytosol]. Sulfur diffusion, spontaneous (no gene).
- H+ [extracellular space] + L-Threonine [extracellular space] ⇌ H+ [cytosol] + L-Threonine [cytosol]. L threonine reversible transport via proton symport, encoded by WP_058269406.1.
- H+ [extracellular space] + Uracil [extracellular space] → H+ [cytosol] + Uracil [cytosol]. Uracil transport in via proton symport, encoded by WP_058266910.1 or WP_058268305.1.
- H+ [extracellular space] + Urate [extracellular space] ⇌ H+ [cytosol] + Urate [cytosol]. Urate permease, no gene assigned.
- H+ [extracellular space] + Xanthine [extracellular space] → H+ [cytosol] + Xanthine [cytosol]. Xanthine transport in via proton symport, encoded by WP_058267653.1.
- ATP [cytosol] + H2O [cytosol] + D-Xylose [extracellular space] → ADP [cytosol] + H+ [cytosol] + Phosphate [cytosol] + D-Xylose [cytosol]. D-xylose transport via ABC system, encoded by WP_058268613.1 and WP_058268614.1 and WP_058268615.1.
- H+ [extracellular space] + D-Xylose [extracellular space] → H+ [cytosol] + D-Xylose [cytosol]. D-xylose transport in via proton symport, encoded by WP_058267831.1.
- ATP [cytosol] + Calcium [cytosol] + H2O [cytosol] → ADP [cytosol] + H+ [cytosol] + Phosphate [cytosol] + Calcium [extracellular space]. Calcium efflux  via ABC system (EC 3.6.3, 3.6.3.8), encoded by WP_058267481.1.
- Calcium [extracellular space] + Citrate [extracellular space] + H+ [extracellular space] → Calcium [cytosol] + Citrate [cytosol] + H+ [cytosol]. Citrate transport in via Ca complex, encoded by WP_058269071.1.
- Cadmium [cytosol] + H+ [extracellular space] + Potassium [extracellular space] → H+ [cytosol] + Potassium [cytosol] + Cadmium [extracellular space]. Cadminum transport out via antiport, encoded by WP_058266362.1.
- Potassium [cytosol] + Sodium [extracellular space] → Sodium [cytosol] + Potassium [extracellular space]. NAKtr, encoded by WP_058268011.1.
- Potassium [extracellular space] → Potassium [cytosol]. Potassium transport via uniport (facilitated diffusion), encoded by WP_058266432.1.
- Zinc [cytosol] + H+ [extracellular space] + Potassium [extracellular space] → H+ [cytosol] + Potassium [cytosol] + Zinc [extracellular space]. Zinc transport out via antiport, encoded by WP_058266362.1.
- Citrate [extracellular space] + H+ [extracellular space] + Zinc [extracellular space] → Citrate [cytosol] + H+ [cytosol] + Zinc [cytosol]. Citrate transport in via Zn complex, encoded by WP_058269071.1.
- Citrate [extracellular space] + Co2+ [extracellular space] + H+ [extracellular space] → Citrate [cytosol] + Co2+ [cytosol] + H+ [cytosol]. Citrate transport in via Co complex, encoded by WP_058269071.1.
- Co2+ [cytosol] ⇌ Co2+ [extracellular space]. Cobalt (Co+2) transport via diffusion (extracellular to cytoplasm), encoded by WP_058266596.1.
- ATP [cytosol] + H2O [cytosol] + Cu2+ [extracellular space] → ADP [cytosol] + Cu2+ [cytosol] + H+ [cytosol] + Phosphate [cytosol]. Copper transport via ABC system (EC 3.6.3.4), encoded by WP_058269252.1.
- ATP [cytosol] + Cu2+ [cytosol] + H2O [cytosol] → ADP [cytosol] + H+ [cytosol] + Phosphate [cytosol] + Cu2+ [extracellular space]. Copper export via ATPase (EC 3.6.3.4), encoded by WP_058266263.1 or WP_058267483.1 or WP_058269252.1 or WP_058269253.1.

Genes: WP_058266191.1, WP_058267494.1, WP_058267924.1, WP_058268843.1, WP_058269350.1, WP_058266829.1, WP_058269238.1, WP_058267481.1, WP_058267483.1, WP_058266362.1, WP_058266603.1, WP_058266604.1, WP_058266605.1, WP_058266606.1, WP_058269071.1, WP_058266596.1, WP_058267734.1, WP_058269252.1, WP_058266263.1, WP_058269253.1, WP_058267939.1, WP_058269741.1, WP_058266615.1, WP_058269309.1, WP_058269680.1, WP_082642060.1, WP_058267526.1, WP_058266586.1, WP_058268106.1, WP_058269331.1, WP_058267010.1, WP_058267794.1, WP_058268126.1, WP_058268578.1, WP_058268404.1, WP_058267194.1, WP_058268043.1, WP_058268044.1, WP_058266630.1, WP_058266631.1, WP_058266632.1, WP_058266633.1, WP_058266380.1, WP_058266381.1, WP_058268745.1, WP_058268656.1, WP_058268657.1, WP_058268658.1, WP_058268764.1, WP_058268765.1, WP_082641914.1, WP_058266522.1, WP_058266523.1, WP_058266951.1, WP_058269775.1, WP_058267395.1, WP_058266260.1, WP_058268583.1, WP_058266201.1, WP_058269459.1, WP_058266432.1, WP_058266134.1, WP_058266135.1, WP_058267925.1, WP_058266181.1, WP_058268135.1, WP_058269414.1, WP_058269523.1, WP_058269010.1, WP_058266139.1, WP_058266189.1, WP_058267906.1, WP_058266643.1, WP_058266226.1, WP_058268569.1, WP_058268011.1, WP_058266266.1, WP_058268204.1, WP_058266738.1, WP_058267181.1, WP_058268227.1, WP_058268796.1, WP_058268737.1, WP_058268443.1, WP_058269406.1, WP_058266910.1, WP_058268305.1, WP_058267653.1, WP_058268613.1, WP_058268614.1, WP_058268615.1, WP_058267831.1